Organism: Solanum lycopersicum
Source: MapMan bin assignment (MapMan store resource 539)

Genes assigned to this bin (3):
- Solyc09g074690
- Solyc09g074710
- Solyc09g074730

MapMan bin: RNA biosynthesis > transcriptional regulation > Homeobox  transcription factor superfamily > transcription factor (LD)
Identifier: 15.5.3.9
Parent bin: RNA biosynthesis > transcriptional regulation > Homeobox  transcription factor superfamily
